MapMan bin: Protein biosynthesis > ribosome biogenesis > large ribosomal subunit (LSU) > LSU processome > 60S ribosomal subunit cytoplasmic maturation > maturation factor (Sdo1)
Species: Selaginella moellendorffii
Database: MapMan bin assignment (PLAZA 5.0)
Identifier: 17.1.2.2.3.5
Parent bin: Protein biosynthesis > ribosome biogenesis > large ribosomal subunit (LSU) > LSU processome > 60S ribosomal subunit cytoplasmic maturation

Genes assigned to this bin (2):
- SMO272G0010
- SMO348G0060
